Path2Models BMID000000140327: Tryptophan metabolism
Organism: Acyrthosiphon pisum
20 reactions and 21 genes.
The model assigns no subsystems; reactions are grouped by the KEGG pathway of their KEGG reaction, so a group may be only a fragment of its pathway. Arrows are two-way because the pipeline did not curate directions.

- H2O + crotonoyl-CoA(4-) ⇌ (S)-3-hydroxybutanoyl-CoA(4-) in the intracellular. (S)-3-Hydroxybutanoyl-CoA hydro-lyase (EC 4.2.1.-, 4.2.1.116, 4.2.1.17, 4.2.1.55), encoded by Echs1 or Mtpalpha. KEGG R03026.
- H(+) + NADH(2-) + acetoacetyl-CoA(4-) ⇌ (S)-3-hydroxybutanoyl-CoA(4-) + NAD(+) in the intracellular. (S)-3-Hydroxybutanoyl-CoA:NAD+ oxidoreductase (EC 1.1.1.157, 1.1.1.211, 1.1.1.35), encoded by Hadh. KEGG R01975.
- CoA + 2-oxoadipate(2-) + NAD(+) ⇌ NADH(2-) + CO(2) + glutaryl-CoA(5-) in the intracellular. 2-oxoadipate dehydrogenase complex (EC 1.2.1.52, 1.2.4.2, 1.8.1.4, 2.3.1.61), encoded by Ogdh. KEGG R01933.
- CO(2) + crotonoyl-CoA(4-) + a reduced electron-transfer flavoprotein ⇌ Electron-transferring flavoprotein + glutaryl-CoA(5-) in the intracellular. Glutaryl-CoA:(acceptor) 2,3-oxidoreductase (decarboxylating) (EC 1.3.8.6, 1.3.99.7), encoded by LOC100163339. KEGG R02488.
- H(+) + 5-hydroxy-L-kynurenine ⇌ CO(2) + 5-hydroxykynurenamine in the intracellular. 5-Hydroxykynurenamine decarboxy-lyase (EC 4.1.1.28), encoded by LOC100160466 or Ddc. KEGG R04909.
- H(+) + 5-hydroxy-L-tryptophan zwitterion ⇌ CO(2) + serotonin in the intracellular. 5-Hydroxy-L-tryptophan decarboxy-lyase (EC 4.1.1.28), encoded by LOC100160466 or Ddc. KEGG R02701.
- H(+) + L-tryptophan zwitterion ⇌ CO(2) + tryptaminium in the intracellular. L-Tryptophan decarboxy-lyase (EC 4.1.1.28), encoded by LOC100160466 or Ddc. KEGG R00685.
- H2O + indole-3-acetaldehyde + NAD(+) ⇌ 2 H(+) + NADH(2-) + indole-3-acetate in the intracellular. Indole-3-acetaldehyde:NAD+ oxidoreductase (EC 1.2.1.3), encoded by Aldh7A1 or LOC100162800 or Aldh. KEGG R02678.
- 2 H(+) + NADH(2-) + (5-hydroxyindol-3-yl)acetate ⇌ (5-hydroxyindol-3-yl)acetaldehyde + H2O + NAD(+) in the intracellular. 5-Hydroxyindoleacetaldehyde:NAD+ oxidoreductase (EC 1.2.1.3), encoded by Aldh7A1 or LOC100162800 or Aldh. KEGG R04903.
- H(+) + (5-hydroxyindol-3-yl)acetate + hydrogen peroxide ⇌ (5-hydroxyindol-3-yl)acetaldehyde + H2O + dioxygen in the intracellular. 5-hydroxyindoleacetaldehyde:oxygen oxidoreductase (EC 1.2.3.1), encoded by Aldh7A1 or LOC100162800 or Aldh. KEGG R04904.
- 2 H(+) + 2 hydrogen peroxide + 2 superoxide + Cinnavalininate ⇌ 2 3-hydroxyanthranilate + 4 dioxygen in the intracellular. R02670 (EC 1.11.1.21, 1.11.1.6), encoded by Cat. KEGG R02670.
- H2O + NADP(+) + 3-hydroxy-L-kynurenine zwitterion ⇌ H(+) + L-kynurenine zwitterion + dioxygen + NADPH in the intracellular. L-Kynurenine,NADPH:oxygen oxidoreductase (3-hydroxylating) (EC 1.14.13.9), encoded by cn. KEGG R01960.
- H(+) + L-kynurenine zwitterion + formate ⇌ N-formyl-L-kynurenine zwitterion + H2O in the intracellular. N-Formyl-L-kynurenine amidohydrolase (EC 3.5.1.9), encoded by KFase. KEGG R01959.
- dioxygen + L-tryptophan zwitterion ⇌ N-formyl-L-kynurenine zwitterion in the intracellular. L-tryptophan:oxygen 2,3-oxidoreductase (decyclizing) (EC 1.13.11.11, 1.13.11.52), encoded by LOC100159695. KEGG R00678.
- 2-oxoglutarate + L-kynurenine zwitterion ⇌ 4-(2-aminophenyl)-2,4-dioxobutanoate + L-glutamate in the intracellular. L-Kynurenine:2-oxoglutarate aminotransferase (EC 2.6.1.7), encoded by Kyat or LOC100164839 or LOC100569638. KEGG R01956.
- 2-oxoglutarate + 3-hydroxy-L-kynurenine zwitterion ⇌ 4-(2-amino-3-hydroxyphenyl)-2,4-dioxobutanoate + L-glutamate in the intracellular. 3-Hydroxy-L-kynurenine:2-oxoglutarate aminotransferase (EC 2.6.1.7), encoded by Kyat or LOC100164839 or LOC100569638. KEGG R04171.
- 5,6,7,8-tetrahydrobiopterin + dioxygen + L-tryptophan zwitterion ⇌ H2O + D-erythro-7,8-dihydrobiopterin + 5-hydroxy-L-tryptophan zwitterion in the intracellular. L-Tryptophan,tetrahydrobiopterin:oxygen oxidoreductase (5-hydroxylating) (EC 1.14.16.4), encoded by Trhn. KEGG R01814.
- CoA + acetoacetyl-CoA(4-) ⇌ 2 acetyl-CoA(4-) in the intracellular. Acetyl-CoA:acetyl-CoA C-acetyltransferase (EC 2.3.1.16, 2.3.1.9), encoded by Acat1 or LOC100162815 or LOC100165942. KEGG R00238.
- H2O + N-formylanthranilate ⇌ H(+) + anthranilate + formate in the intracellular. N-Formylanthranilate amidohydrolase (EC 3.5.1.9), encoded by KFase. KEGG R00988.
- H2O + 5-hydroxy-N-formylkynurenine ⇌ H(+) + 5-hydroxy-L-kynurenine + formate in the intracellular. Aryl-formylamine amidohydrolase (EC 3.5.1.9), encoded by KFase. KEGG R04911.

Genes: Hadh, Echs1, Mtpalpha, Acat1, LOC100162815, LOC100165942, LOC100163339, Cat, LOC100160466, Ddc, KFase, Ogdh, cn, LOC100159695, Trhn, Kyat, LOC100164839, LOC100569638, Aldh7A1, LOC100162800, Aldh